Organism: Rhizoctonia solani AG-1 IB. Proteins placed by automatic annotation (unreviewed entries).

Sub-pathway: alpha-D-mannose 1-phosphate from D-fructose 6-phosphate
Step 1 of 2: mannose-6-phosphate isomerase (EC 5.3.1.8). Genes: MPI (RSOLAG1IB_03164, A0A0B7FMQ7)
  D-mannose 6-phosphate = D-fructose 6-phosphate [RHEA:12356]

Not placed at a step:
Other members. Genes: RSOLAG1IB_04516 (A0A0B7FUX6)

Pathway: GDP-alpha-D-mannose biosynthesis (nucleotide-sugar biosynthesis) in Rhizoctonia solani AG-1 IB.
